Organism: Candidatus Micrarchaeum A DKE, genome GCF_016806735.1 (Other_Archaea); 3 of 9 orthologous groups of one pathway present.

- UbiC, Chorismate lyase (COG3161; EC 4.1.3.40): Micr_RS04190 (WP_203134425.1, 158 aa)
  chorismate = 4-hydroxybenzoate + pyruvate
- UbiA, 4-hydroxybenzoate polyprenyltransferase (COG0382; EC 2.5.1.39): Micr_RS05110 (WP_203134596.1, 297 aa)
  an all-trans-polyprenyl diphosphate + 4-hydroxybenzoate = a 4-hydroxy-3-(all-trans-polyprenyl)benzoate + diphosphate
- UbiG, 2-polyprenyl-6-hydroxyphenol methylase (COG2227; EC 2.1.1.222): Micr_RS02625 (WP_203135103.1, 274 aa)
  a 3-(all-trans-polyprenyl)benzene-1,2-diol + S-adenosyl-L-methionine = a 2-methoxy-6-(all-trans-polyprenyl)phenol + S-adenosyl-L-homocysteine + H(+)
Not found in this genome: UbiD (COG0043), UbiX (COG0163), UbiH (COG0654), AarF (COG0661), COQ7 (COG2941), COQ4 (COG5031)

Pathway or system: Ubiquinone biosynthesis.
